MapMan bin: Chromatin organisation > post-translational histone modification > PRC1 bifunctional histone ubiquitination and methylation reader complex > associated factors > methylation reader (SHL/EBS)
Species: Brassica rapa
Database: MapMan bin assignment (PLAZA 5.0)
Identifier: 12.3.6.2.1
Parent bin: Chromatin organisation > post-translational histone modification > PRC1 bifunctional histone ubiquitination and methylation reader complex > associated factors

Genes assigned to this bin (4):
- BraA01t01290Z
- BraA08t33541Z
- BraA08t34335Z
- BraA03t14398Z
